beta-Lactam resistance - Caproicibacterium argilliputei
KEGG pathway carl01501
Organism: Caproicibacterium argilliputei (Prokaryotes > Bacteria > Clostridia > Caproicibacterium)
Genes are placed on KEGG's reference pathway by orthology. The organism may not use every step.
Only part of this genome's gene assignments is listed here.
Class: Human Diseases > Drug resistance: antimicrobial

The beta-lactam antibiotics are the most widely used group of antibiotics, which exert their effect by interfering with the structural crosslinking of peptidoglycans in bacterial cell walls. Over the past decades, a rapid increase in the number of beta-lactam-resistant clinical isolates is observed. Bacterial resistance to beta-lactam antibiotics can be achieved by any of the following strategies: producing inactivating enzymes called beta-lactamases, altering the beta-lactam targets of penicillin-binding proteins (PBPs), reducing transport of beta-lactams into the periplasmic space via changes in porins, and using the mechanisms for exclusion of beta-lactams by way of efflux pumps. Resistance may result from intrinsic properties of organisms, through gene mutations, and through plasmid- and transposon-specified genes.

[Interactions and regulation (reference wiring, genes placed by orthology)]
- Key: -> activation, -| inhibition, => induced expression, =| repressed expression, --- binding, -+- dissociation, ..> indirect effect, -/- lost interaction, ... state change.
- beta-Lactam antibiotics -| PXC00_08875 [mrcA]; PXC00_00250 [mrdA]/PXC00_04200 [mrdA]
- beta-Lactam antibiotics -> PXC00_10835 [oppA] (indirect effect)
- PXC00_10835 [oppA] -> nagZ (indirect effect)

[Genes]
- nagZ (PXC00_01365): beta-N-acetylhexosaminidase [K01207; EC 3.2.1.52]
- PXC00_08875: transglycosylase domain-containing protein [K05366; EC 2.4.99.28, 3.4.16.4]
- PXC00_00250: penicillin-binding transpeptidase domain-containing protein [K05515; EC 3.4.16.4]
- PXC00_04200: penicillin-binding protein 2 [K05515; EC 3.4.16.4]
- PXC00_10835: peptide ABC transporter substrate-binding protein [K15580]

[Related pathways]
- Peptidoglycan biosynthesis
